A KEGG organism pathway
Organism: Aristolochia californica (Eukaryotes > Plants > other Core angiosperms > Birthwort family)
Derived from the reference map by orthology, which does not show that the pathway is active here.
Only part of this genome's gene assignments is listed here.

[Interactions and regulation (reference wiring, genes placed by orthology)]
* 137938738 [MAP2K1] phosphorylates 137942401 [ERK].

[Genes]
* 137938738: mitogen-activated protein kinase kinase 1 [K04368; EC 2.7.12.2]
* 137942401: mitogen-activated protein kinase 1/3 [K04371; EC 2.7.11.24]
* 137935872: rac-like GTP-binding protein 3 isoform X1 [K04392]
* 137949666: rac-like GTP-binding protein ARAC7 [K04392]
* 137961133: rac-like GTP-binding protein RAC2 [K04392]
* 137967157: rac-like GTP-binding protein RAC2 isoform X1 [K04392]
* 137934818: lipopolysaccharide-binding protein [K05399]

The pathway described above: Toll-like receptor signaling pathway - Aristolochia californica
KEGG pathway acak04620
Class: Organismal Systems > Immune system

Specific families of pattern recognition receptors are responsible for detecting microbial pathogens and generating innate immune responses. Toll-like receptors (TLRs) are membrane-bound receptors identified as homologs of Toll in Drosophila. Mammalian TLRs are expressed on innate immune cells, such as macrophages and dendritic cells, and respond to the membrane components of Gram-positive or Gram-negative bacteria. Pathogen recognition by TLRs provokes rapid activation of innate immunity by inducing production of proinflammatory cytokines and upregulation of costimulatory molecules. TLR signaling pathways are separated into two groups: a MyD88-dependent pathway that leads to the production of proinflammatory cytokines with quick activation of NF-{kappa}B and MAPK, and a MyD88-independent pathway associated with the induction of IFN-beta and IFN-inducible genes, and maturation of dendritic cells with slow activation of NF-{kappa}B and MAPK.
